Chorismate biosynthesis in Massilia arenae

Class: Metabolic intermediate biosynthesis. Proteins placed by automatic annotation (unreviewed entries).

Sub-pathway: chorismate from D-erythrose 4-phosphate and phosphoenolpyruvate
Step 1 of 7: 3-deoxy-7-phosphoheptulonate synthase (EC 2.5.1.54). Genes: aroG (FVD38_19285, A0A5C7G3W2), FVD38_02555 (A0A5C7G7R8)
  D-erythrose 4-phosphate + phosphoenolpyruvate + H2O = 7-phospho-2-dehydro-3-deoxy-D-arabino-heptonate + phosphate [RHEA:14717]
Step 2 of 7: 3-dehydroquinate synthase (EC 4.2.3.4); shikimate kinase (EC 2.7.1.71). Genes: aroB (FVD38_20015, A0A5C7G1H3)
  7-phospho-2-dehydro-3-deoxy-D-arabino-heptonate = 3-dehydroquinate + phosphate [RHEA:21968]
  shikimate + ATP = 3-phosphoshikimate + ADP + H(+) [RHEA:13121]
Step 3 of 7: 3-dehydroquinate dehydratase (EC 4.2.1.10). Genes: aroQ (FVD38_02130, A0A5C7G7L3)
  3-dehydroquinate = 3-dehydroshikimate + H2O [RHEA:21096]
Step 4 of 7: shikimate dehydrogenase (NADP(+)) (EC 1.1.1.25). Genes: aroE (FVD38_02180, A0A5C7G7K1)
  shikimate + NADP(+) = 3-dehydroshikimate + NADPH + H(+) [RHEA:17737]
Step 6 of 7: 3-phosphoshikimate 1-carboxyvinyltransferase (EC 2.5.1.19). Genes: aroA (FVD38_05545, A0A5C7G5Y5)
  3-phosphoshikimate + phosphoenolpyruvate = 5-O-(1-carboxyvinyl)-3-phosphoshikimate + phosphate [RHEA:21256]
Step 7 of 7: chorismate synthase (EC 4.2.3.5). Genes: aroC (FVD38_22820, A0A5C7G0P9)
  5-O-(1-carboxyvinyl)-3-phosphoshikimate = chorismate + phosphate [RHEA:21020]
